LPS lipid A biosynthesis in Blastochloris viridis

Class: Bacterial outer membrane biogenesis. Proteins placed by automatic annotation (unreviewed entries).

Member: UDP-N-acetylglucosamine diphosphorylase (EC 2.7.7.23); glucosamine-1-phosphate N-acetyltransferase (EC 2.3.1.157). Genes: glmU (BVIRIDIS_09490, A0A0H5BF41)
  N-acetyl-alpha-D-glucosamine 1-phosphate + UTP + H(+) = UDP-N-acetyl-alpha-D-glucosamine + diphosphate [RHEA:13509]
  alpha-D-glucosamine 1-phosphate + acetyl-CoA = N-acetyl-alpha-D-glucosamine 1-phosphate + CoA + H(+) [RHEA:13725]
Member: UDP-3-O-(3-hydroxymyristoyl)glucosamine N-acyltransferase (EC 2.3.1.191). Genes: lpxD (BVIRIDIS_18740, A0A0P0IW73)
  a UDP-3-O-[(3R)-3-hydroxyacyl]-alpha-D-glucosamine + a (3R)-hydroxyacyl-[ACP] = a UDP-2-N,3-O-bis[(3R)-3-hydroxyacyl]-alpha-D-glucosamine + holo-[ACP] + H(+) [RHEA:53836]
